Lanosterol biosynthesis in Uncinocarpus reesii 1704

Class: Terpene metabolism. Proteins placed by automatic annotation (unreviewed entries).

Sub-pathway: lanosterol from farnesyl diphosphate
Step 2 of 3: squalene monooxygenase (EC 1.14.14.17). Genes: UREG_04240 (C4JN32)
  squalene + reduced [NADPH--hemoprotein reductase] + O2 = (S)-2,3-epoxysqualene + oxidized [NADPH--hemoprotein reductase] + H2O + H(+) [RHEA:25282]
